MapMan bin: Cell cycle organisation > DNA replication > preinitiation > helicase auxiliary factor (CDT1)
Species: Actinidia chinensis
Database: MapMan bin assignment (PLAZA 5.0)
Identifier: 13.2.1.3
Parent bin: Cell cycle organisation > DNA replication > preinitiation

Genes assigned to this bin (4):
- Actinidia08367
- Actinidia08529
- Actinidia12889
- Actinidia35152
